Pyrimidine synthesis in Bacillus velezensis L H15
Subsystem of AGORA2 Bacillus velezensis L H15, a genome-scale metabolic model of Bacillus velezensis L H15, version 2.01. It holds 23 reactions and 18 genes.

1. Carbamoyl-Phosphate Synthase (Glutamine-Hydrolysing), EC 6.3.5.5
   2 ATP + L-glutamine + H2O + Bicarbonate -> 2 ADP + Carbamoyl phosphate + L-glutamate + 2 H+ + phosphate  (cytosol)
   Genes: (Bacillus_velezensis_L_H15__.RAST.CDS.1068 or Bacillus_velezensis_L_H15__.RAST.CDS.1534) and (Bacillus_velezensis_L_H15__.RAST.CDS.1067 or Bacillus_velezensis_L_H15__.RAST.CDS.1533)

2. aspartate carbamoyltransferase, EC 2.1.3.2
   L-aspartate + Carbamoyl phosphate -> N-Carbamoyl-L-aspartate + H+ + phosphate  (cytosol)
   Genes: Bacillus_velezensis_L_H15__.RAST.CDS.1531

3. Dihydroorotase, EC 3.5.2.3
   (S)-dihydroorotate + H2O <-> N-Carbamoyl-L-aspartate + H+  (cytosol)
   Genes: Bacillus_velezensis_L_H15__.RAST.CDS.1532

4. CTP Synthase (Glutamine), EC 6.3.4.2
   ATP + L-glutamine + H2O + UTP -> ADP + CTP + L-glutamate + 2 H+ + phosphate  (cytosol)
   Genes: Bacillus_velezensis_L_H15__.RAST.CDS.3552

5. dihydoorotic acid dehydrogenase (quinone8), EC 1.3.5.2
   (S)-dihydroorotate + Ubiquinone-8 -> Orotate + Ubiquinol-8  (cytosol)
   Genes: Bacillus_velezensis_L_H15__.RAST.CDS.1535 and Bacillus_velezensis_L_H15__.RAST.CDS.1536

6. Orotidine-5-phosphate pyrophosphate phosphoribosyltransferase, EC 2.4.2.10
   Orotate + 5-Phospho-alpha-D-ribose 1-diphosphate -> Orotidine 5-phosphate + Diphosphate  (cytosol)
   Genes: Bacillus_velezensis_L_H15__.RAST.CDS.1538

7. Orotidine-5-Phosphate Decarboxylase, EC 4.1.1.23
   H+ + Orotidine 5-phosphate -> CO2 + UMP  (cytosol)
   Genes: Bacillus_velezensis_L_H15__.RAST.CDS.1537

8. dihydroorotic acid (menaquinone-8), EC 1.3.5.2
   (S)-dihydroorotate + Menaquinone 8 -> Menaquinol 8 + Orotate  (cytosol)
   Genes: Bacillus_velezensis_L_H15__.RAST.CDS.1536 and Bacillus_velezensis_L_H15__.RAST.CDS.1535

9. Uridine Kinase (ATP:Uridine), EC 2.7.1.213, 2.7.1.48
   ATP + Uridine -> ADP + H+ + UMP  (cytosol)
   Genes: Bacillus_velezensis_L_H15__.RAST.CDS.2548

10. cytidine kinase (dCTP:Cytidine), EC 2.7.1.48
   Cytidine + dCTP -> CMP + dCDP + H+  (cytosol)
   Genes: Bacillus_velezensis_L_H15__.RAST.CDS.2548

11. cytidine kinase (dUTP:Cytidine), EC 2.7.1.48
   Cytidine + dUTP -> CMP + dUDP + H+  (cytosol)
   Genes: Bacillus_velezensis_L_H15__.RAST.CDS.2548

12. cytidine kinase (dATP:Cytidine), EC 2.7.1.48
   Cytidine + dATP -> CMP + dADP + H+  (cytosol)
   Genes: Bacillus_velezensis_L_H15__.RAST.CDS.2548

13. cytidine kinase (dGTP:Cytidine), EC 2.7.1.48
   Cytidine + dGTP -> CMP + dGDP + H+  (cytosol)
   Genes: Bacillus_velezensis_L_H15__.RAST.CDS.2548

14. cytidine kinase (dTTP:Cytidine), EC 2.7.1.48
   Cytidine + dTTP -> CMP + dTDP + H+  (cytosol)
   Genes: Bacillus_velezensis_L_H15__.RAST.CDS.2548

15. uridine kinase (GTP:Uridine), EC 2.7.1.48
   GTP + Uridine -> GDP + H+ + UMP  (cytosol)
   Genes: Bacillus_velezensis_L_H15__.RAST.CDS.2548

16. uridine kinase (ITP:Uridine), EC 2.7.1.48
   ITP(3-) + Uridine -> H+ + IDP(3-) + UMP  (cytosol)
   Genes: Bacillus_velezensis_L_H15__.RAST.CDS.2548

17. uridine kinase (UTP:Uridine), EC 2.7.1.48
   Uridine + UTP -> H+ + UDP + UMP  (cytosol)
   Genes: Bacillus_velezensis_L_H15__.RAST.CDS.2548

18. uridine kinase (dCTP:Uridine), EC 2.7.1.48
   dCTP + Uridine -> dCDP + H+ + UMP  (cytosol)
   Genes: Bacillus_velezensis_L_H15__.RAST.CDS.2548

19. uridine kinase (dUTP:Uridine), EC 2.7.1.48
   dUTP + Uridine -> dUDP + H+ + UMP  (cytosol)
   Genes: Bacillus_velezensis_L_H15__.RAST.CDS.2548

20. uridine kinase (dATP:Uridine), EC 2.7.1.48
   dATP + Uridine -> dADP + H+ + UMP  (cytosol)
   Genes: Bacillus_velezensis_L_H15__.RAST.CDS.2548

21. uridine kinase (dGTP:Uridine), EC 2.7.1.48
   dGTP + Uridine -> dGDP + H+ + UMP  (cytosol)
   Genes: Bacillus_velezensis_L_H15__.RAST.CDS.2548

22. uridine kinase (dTTP:Uridine), EC 2.7.1.48
   dTTP + Uridine -> dTDP + H+ + UMP  (cytosol)
   Genes: Bacillus_velezensis_L_H15__.RAST.CDS.2548

23. yUMP synthetase, EC 4.2.1.70
   alpha-D-Ribose 5-phosphate + uracil <-> H2O + Pseudouridine 5-phosphate  (cytosol)
   Genes: (Bacillus_velezensis_L_H15__.RAST.CDS.145 and Bacillus_velezensis_L_H15__.RAST.CDS.1652) or unknown genes and (Bacillus_velezensis_L_H15__.RAST.CDS.1528 or Bacillus_velezensis_L_H15__.RAST.CDS.874) and Bacillus_velezensis_L_H15__.RAST.CDS.2827 and Bacillus_velezensis_L_H15__.RAST.CDS.2222)